AGORA2 Proteus vulgaris NCTC401: Transport, periplasmatic (part 2 of 2)
Organism: Proteus vulgaris NCTC401
297 reactions.
Reactions are grouped by the subsystem they have in other AGORA2 strains.

145. Glycylproline diffusion extracellular to periplasm (GLYPROtex)
   Glycylproline [extracellular] <=> Glycylproline [periplasm]

146. Glycyl-L-proline transport via ABC system, periplasmatic (GLYPROabcpp)
   ATP [cytoplasm] + Glycylproline [periplasm] + H2O [cytoplasm] => ADP [cytoplasm] + Glycylproline [cytoplasm] + H+ [cytoplasm] + phosphate [cytoplasm]

147. Glycyl-L-tyrosine diffusion extracellular to periplasm (GLYTYRtex)
   Glycyl-L-tyrosine [extracellular] <=> Glycyl-L-tyrosine [periplasm]

148. Glycyl-L-tyrosine transport via ABC system, periplasmatic (GLYTYRabcpp)
   ATP [cytoplasm] + Glycyl-L-tyrosine [periplasm] + H2O [cytoplasm] => ADP [cytoplasm] + Glycyl-L-tyrosine [cytoplasm] + H+ [cytoplasm] + phosphate [cytoplasm]

149. Glycine diffusion extracellular to periplasm (GLYtex)
   Glycine [extracellular] <=> Glycine [periplasm]

150. Glycine Reversible Transport via Proton Symport, periplasmatic (GLYt2rpp)
   Glycine [periplasm] + H+ [periplasm] <=> Glycine [cytoplasm] + H+ [cytoplasm]

151. Guanosine diffusion extracellular to periplasm (GSNtex)
   Guanosine [extracellular] <=> Guanosine [periplasm]

152. Guanosine Transport in via Proton Symport Reversible, periplasmatic (GSNt2rpp)
   Guanosine [periplasm] + H+ [periplasm] <=> Guanosine [cytoplasm] + H+ [cytoplasm]

153. Water diffusion extracellular to periplasm (H2Otex)
   H2O [extracellular] <=> H2O [periplasm]

154. H2O Transport via Diffusion, periplasmatic (H2Otpp)
   H2O [periplasm] <=> H2O [cytoplasm]

155. Hydrogen sulfide diffusion extracellular to periplasm (H2Stex)
   Hydrogen sulfide [extracellular] <=> Hydrogen sulfide [periplasm]

156. h2s transport (diffusion), periplasmatic (H2Stpp)
   Hydrogen sulfide [periplasm] <=> Hydrogen sulfide [cytoplasm]

157. Hexadecanoate (n-C16:0) diffusion extracellular to periplasm (HDCAtex)
   Hexadecanoate (n-C16:0) [extracellular] <=> Hexadecanoate (n-C16:0) [periplasm]

158. Hexadecanoate transport via proton symport, periplasmatic (HDCAt2pp)
   H+ [periplasm] + Hexadecanoate (n-C16:0) [periplasm] => H+ [cytoplasm] + Hexadecanoate (n-C16:0) [cytoplasm]

159. Mercury (Hg+2) ABC transporter, periplasmatic (HG2abcpp)
   ATP [cytoplasm] + H2O [cytoplasm] + Hg2+ [cytoplasm] => ADP [cytoplasm] + H+ [cytoplasm] + Hg2+ [periplasm] + phosphate [cytoplasm]

160. Hg2+ diffusion extracellular to periplasm (HG2tex)
   Hg2+ [extracellular] <=> Hg2+ [periplasm]

161. Hypoxanthine diffusion extracellular to periplasm (HXANtex)
   Hypoxanthine [extracellular] <=> Hypoxanthine [periplasm]

162. Hypoxanthine transport irreversible, periplasmatic (HYXNtipp)
   Hypoxanthine [periplasm] => Hypoxanthine [cytoplasm]

163. proton diffusion extracellular to periplasm (Htex)
   H+ [extracellular] <=> H+ [periplasm]

164. L-isoleucine diffusion extracellular to periplasm (ILE_Ltex)
   L-isoleucine [extracellular] <=> L-isoleucine [periplasm]

165. L-isoleucine reversible transport via proton symport, periplasmatic (ILEt2rpp)
   H+ [periplasm] + L-isoleucine [periplasm] <=> H+ [cytoplasm] + L-isoleucine [cytoplasm]

166. Indole diffusion extracellular to periplasm (INDOLEtex)
   Indole [extracellular] <=> Indole [periplasm]

167. Indole transport via proton symport, reversible, periplasmatic (INDOLEt2rpp)
   H+ [periplasm] + Indole [periplasm] <=> H+ [cytoplasm] + Indole [cytoplasm]

168. Inosine diffusion extracellular to periplasm (INStex)
   Inosine [extracellular] <=> Inosine [periplasm]

169. Inosine Transport in via Proton Symport, Reversible, periplasmatic (INSt2pp)
   H+ [periplasm] + Inosine [periplasm] <=> H+ [cytoplasm] + Inosine [cytoplasm]

170. potassium diffusion extracellular to periplasm (Ktex)
   potassium [extracellular] <=> potassium [periplasm]

171. potassium transport via uniport reversible (facilitated diffusion), periplasmatic (Kt1rpp)
   potassium [periplasm] <=> potassium [cytoplasm]

172. potassium proton antiporter irreversible, periplasmatic (Kt3pp)
   H+ [periplasm] + potassium [cytoplasm] => H+ [cytoplasm] + potassium [periplasm]

173. D-lactate diffusion extracellular to periplasm (LAC_Dtex)
   D-lactate [extracellular] <=> D-lactate [periplasm]

174. D-Lactate Transport via Proton Symport, periplasmatic (D_LACt2pp)
   H+ [periplasm] + D-lactate [periplasm] <=> H+ [cytoplasm] + D-lactate [cytoplasm]

175. L-lactate diffusion extracellular to periplasm (LAC_Ltex)
   L-lactate [extracellular] <=> L-lactate [periplasm]

176. L-Lactate Reversible Transport via Proton Symport, periplasmatic (L_LACt2rpp)
   H+ [periplasm] + L-lactate [periplasm] <=> H+ [cytoplasm] + L-lactate [cytoplasm]

177. L-leucine diffusion extracellular to periplasm (LEU_Ltex)
   L-leucine [extracellular] <=> L-leucine [periplasm]

178. L-leucine reversible transport via proton symport, periplasmatic (LEUt2rpp)
   H+ [periplasm] + L-leucine [periplasm] <=> H+ [cytoplasm] + L-leucine [cytoplasm]

179. L-lysine diffusion extracellular to periplasm (LYS_Ltex)
   L-lysine [extracellular] <=> L-lysine [periplasm]

180. L-lysine reversible transport via proton symport, periplasmatic (LYSt2rpp)
   H+ [periplasm] + L-lysine [periplasm] <=> H+ [cytoplasm] + L-lysine [cytoplasm]

181. L-lysine transport out via proton antiport (cytoplasm to extracellular), periplasmatic (LYSt3pp)
   H+ [periplasm] + L-lysine [cytoplasm] => H+ [cytoplasm] + L-lysine [periplasm]

182. Maltose diffusion extracellular to periplasm (MALTtex)
   Maltose [extracellular] <=> Maltose [periplasm]

183. maltose transport via ABC system, periplasmatic (MALTabcpp), EC 3.6.3.19
   ATP [cytoplasm] + H2O [cytoplasm] + Maltose [periplasm] => ADP [cytoplasm] + H+ [cytoplasm] + Maltose [cytoplasm] + phosphate [cytoplasm]

184. maltose transport via PEP:Pyr PTS, periplasmatic (MALTptspp)
   Maltose [periplasm] + Phosphoenolpyruvate [cytoplasm] => Maltose 6-phosphate [cytoplasm] + Pyruvate [cytoplasm]

185. (S)-malate(2-) diffusion extracellular to periplasm (MAL_Ltex)
   L-malate [extracellular] <=> L-malate [periplasm]

186. na1[c]/malate symporter, periplasmatic (MALNAtpp)
   L-malate [periplasm] + Sodium [periplasm] <=> L-malate [cytoplasm] + Sodium [cytoplasm]

187. L-malate reversible transport via proton symport, periplasmatic (MALt2rpp)
   H+ [periplasm] + L-malate [periplasm] <=> H+ [cytoplasm] + L-malate [cytoplasm]

188. Malate transport via proton symport (2 H), periplasmatic (MALt2_2pp)
   2 H+ [periplasm] + L-malate [periplasm] => 2 H+ [cytoplasm] + L-malate [cytoplasm]

189. D-Mannose diffusion extracellular to periplasm (MANtex)
   D-Mannose [extracellular] <=> D-Mannose [periplasm]

190. D-mannose transport via PEP:Pyr PTS, periplasmatic (MANptspp)
   D-Mannose [periplasm] + Phosphoenolpyruvate [cytoplasm] => D-Mannose 6-phosphate [cytoplasm] + Pyruvate [cytoplasm]

191. L-methionyl-L-alanine diffusion extracellular to periplasm (METALAtex)
   L-methionyl-L-alanine [extracellular] <=> L-methionyl-L-alanine [periplasm]

192. L-methionyl-L-alanine transport via ABC system, periplasmatic (METALAabcpp)
   ATP [cytoplasm] + H2O [cytoplasm] + L-methionyl-L-alanine [periplasm] => ADP [cytoplasm] + H+ [cytoplasm] + L-methionyl-L-alanine [cytoplasm] + phosphate [cytoplasm]

193. L-methionine-R-sulfoxide diffusion extracellular to periplasm (METSOX_R_Ltex)
   L-methionine-R-sulfoxide [extracellular] <=> L-methionine-R-sulfoxide [periplasm]

194. L-methionine R-oxide transport via ABC system, periplasmatic (METSOX2abcpp)
   ATP [cytoplasm] + H2O [cytoplasm] + L-methionine-R-sulfoxide [periplasm] => ADP [cytoplasm] + H+ [cytoplasm] + L-methionine-R-sulfoxide [cytoplasm] + phosphate [cytoplasm]

195. L-Methionine Sulfoxide diffusion extracellular to periplasm (METSOX_S_Ltex)
   L-Methionine Sulfoxide [extracellular] <=> L-Methionine Sulfoxide [periplasm]

196. L-methionine S-oxide transport via ABC system, periplasmatic (METSOX1abcpp)
   ATP [cytoplasm] + H2O [cytoplasm] + L-Methionine Sulfoxide [periplasm] => ADP [cytoplasm] + H+ [cytoplasm] + L-Methionine Sulfoxide [cytoplasm] + phosphate [cytoplasm]

197. D-Methionine diffusion extracellular to periplasm (MET_Dtex)
   D-Methionine [extracellular] <=> D-Methionine [periplasm]

198. D-methionine transport via ABC system, periplasmatic (METDabcpp)
   ATP [cytoplasm] + H2O [cytoplasm] + D-Methionine [periplasm] => ADP [cytoplasm] + H+ [cytoplasm] + D-Methionine [cytoplasm] + phosphate [cytoplasm]

199. L-methionine diffusion extracellular to periplasm (MET_Ltex)
   L-methionine [extracellular] <=> L-methionine [periplasm]

200. L-methionine transport via ABC system, periplasmatic (METabcpp)
   ATP [cytoplasm] + H2O [cytoplasm] + L-methionine [periplasm] => ADP [cytoplasm] + H+ [cytoplasm] + L-methionine [cytoplasm] + phosphate [cytoplasm]

201. magnesium diffusion extracellular to periplasm (MG2tex)
   magnesium [extracellular] <=> magnesium [periplasm]

202. magnesium transport via ABC system, periplasmatic (MG2abcpp)
   ATP [cytoplasm] + H2O [cytoplasm] + magnesium [periplasm] => ADP [cytoplasm] + H+ [cytoplasm] + magnesium [cytoplasm] + phosphate [cytoplasm]

203. magnesium transport in/out via permease (no H+), periplasmatic (MGt5pp)
   magnesium [cytoplasm] <=> magnesium [periplasm]

204. Mn2+ diffusion extracellular to periplasm (MN2tex)
   Mn2+ [extracellular] <=> Mn2+ [periplasm]

205. manganese transport via ABC system, periplasmatic (MNabcpp)
   ATP [cytoplasm] + H2O [cytoplasm] + Mn2+ [periplasm] => ADP [cytoplasm] + H+ [cytoplasm] + Mn2+ [cytoplasm] + phosphate [cytoplasm]

206. D-Mannitol diffusion extracellular to periplasm (MNLtex)
   D-Mannitol [extracellular] <=> D-Mannitol [periplasm]

207. mannitol transport via PEP:Pyr PTS, periplasmatic (MNLptspp)
   D-Mannitol [periplasm] + Phosphoenolpyruvate [cytoplasm] => D-Mannitol 1-phosphate [cytoplasm] + Pyruvate [cytoplasm]

208. Sodium diffusion extracellular to periplasm (NA1tex)
   Sodium [extracellular] <=> Sodium [periplasm]

209. sodium transport out via proton antiport, periplasmatic (NAt3pp)
   H+ [periplasm] + Sodium [cytoplasm] => H+ [cytoplasm] + Sodium [periplasm]

210. Transport of Ammonium ion, periplasmatic (NH4tbpp)
   Ammonium [periplasm] <=> Ammonium [cytoplasm]

211. Ammonium diffusion extracellular to periplasm (NH4tex)
   Ammonium [extracellular] <=> Ammonium [periplasm]

212. NMN diffusion extracellular to periplasm (NMNtex)
   NMN [extracellular] <=> NMN [periplasm]

213. NMN permease, periplasmatic (NMNPpp)
   NMN [periplasm] => NMN [cytoplasm]

214. Nitrite diffusion extracellular to periplasm (NO2tex)
   Nitrite [extracellular] <=> Nitrite [periplasm]

215. nitrite transport in via proton symport, reversible, periplasmatic (NO2t2rpp)
   H+ [periplasm] + Nitrite [periplasm] <=> H+ [cytoplasm] + Nitrite [cytoplasm]

216. Nitrate diffusion extracellular to periplasm (NO3tex)
   Nitrate [extracellular] <=> Nitrate [periplasm]

217. nitrate transport in via proton symport, periplasmatic (NO3t2pp)
   H+ [periplasm] + Nitrate [periplasm] => H+ [cytoplasm] + Nitrate [cytoplasm]

218. O2 transport in via diffusion, periplasmatic (O2t5ipp)
   O2 [periplasm] => O2 [cytoplasm]

219. O2 diffusion extracellular to periplasm (O2tex)
   O2 [extracellular] <=> O2 [periplasm]

220. octadecanoate (n-C18:0) diffusion extracellular to periplasm (OCDCAtex)
   octadecanoate (n-C18:0) [extracellular] <=> octadecanoate (n-C18:0) [periplasm]

221. Octadecanoate transport via proton symport, periplasmatic (OCDCAt2pp)
   H+ [periplasm] + octadecanoate (n-C18:0) [periplasm] => H+ [cytoplasm] + octadecanoate (n-C18:0) [cytoplasm]

222. Oxalate secretion by diffusion, periplasmatic (OXAtepp)
   oxalate(2-) [cytoplasm] => oxalate(2-) [periplasm]

223. oxalate(2-) diffusion extracellular to periplasm (OXAtex)
   oxalate(2-) [extracellular] <=> oxalate(2-) [periplasm]

224. Lead diffusion extracellular to periplasm (PBtex)
   Lead [extracellular] <=> Lead [periplasm]

225. Lead (Pb+2) ABC transporter, periplasmatic (PBtpp)
   ATP [cytoplasm] + H2O [cytoplasm] + Lead [cytoplasm] => ADP [cytoplasm] + H+ [cytoplasm] + Lead [periplasm] + phosphate [cytoplasm]

226. Protoheme diffusion extracellular to periplasm (PHEMEtex)
   Protoheme [extracellular] <=> Protoheme [periplasm]

227. Heme transport via ABC system, periplasmatic (HEMEtipp)
   ATP [cytoplasm] + H2O [cytoplasm] + Protoheme [periplasm] => ADP [cytoplasm] + H+ [cytoplasm] + Protoheme [cytoplasm] + phosphate [cytoplasm]

228. L-phenylalanine diffusion extracellular to periplasm (PHE_Ltex)
   L-phenylalanine [extracellular] <=> L-phenylalanine [periplasm]

229. L-phenylalanine reversible transport via proton symport, periplasmatic (PHEt2rpp)
   H+ [periplasm] + L-phenylalanine [periplasm] <=> H+ [cytoplasm] + L-phenylalanine [cytoplasm]

230. phosphate transport via ABC system, periplasmatic (PIabcpp)
   ATP [cytoplasm] + H2O [cytoplasm] + phosphate [periplasm] => ADP [cytoplasm] + H+ [cytoplasm] + 2 phosphate [cytoplasm]

231. PIt6b irreversible, periplasmatic (PIt6bipp)
   H+ [periplasm] + phosphate [periplasm] => H+ [cytoplasm] + phosphate [cytoplasm]

232. PIt7ir, periplasmatic (PIt7irpp)
   3 Sodium [periplasm] + phosphate [periplasm] => 3 Sodium [cytoplasm] + phosphate [cytoplasm]

233. hydrogenphosphate diffusion extracellular to periplasm (PItex)
   phosphate [extracellular] <=> phosphate [periplasm]

234. (R)-Pantothenate diffusion extracellular to periplasm (PNTO_Rtex)
   (R)-Pantothenate [extracellular] <=> (R)-Pantothenate [periplasm]

235. Pantothenate sodium symporter, periplasmatic (PNTOt4pp)
   Sodium [periplasm] + (R)-Pantothenate [periplasm] => Sodium [cytoplasm] + (R)-Pantothenate [cytoplasm]

236. Diphosphate exporter, periplasmatic (PPItepp)
   Diphosphate [cytoplasm] => Diphosphate [periplasm]

237. Diphosphate diffusion extracellular to periplasm (PPItex)
   Diphosphate [extracellular] <=> Diphosphate [periplasm]

238. Phenylpropanoate diffusion extracellular to periplasm (PPPNtex)
   Phenylpropanoate [extracellular] <=> Phenylpropanoate [periplasm]

239. 3-phenylpropionate transport via proton symport, reversible, periplasmatic (PPPNt2rpp)
   H+ [periplasm] + Phenylpropanoate [periplasm] <=> H+ [cytoplasm] + Phenylpropanoate [cytoplasm]

240. L-proline diffusion extracellular to periplasm (PRO_Ltex)
   L-proline [extracellular] <=> L-proline [periplasm]

241. Transport of Proline via Pat4, periplasmatic (PROPAT4tepp)
   L-proline [periplasm] <=> L-proline [cytoplasm]

242. L-proline transport via ABC system, periplasmatic (PROabcpp)
   ATP [cytoplasm] + H2O [cytoplasm] + L-proline [periplasm] => ADP [cytoplasm] + H+ [cytoplasm] + phosphate [cytoplasm] + L-proline [cytoplasm]

243. L proline transport in via proton symport, periplasmatic (PROt2pp)
   H+ [periplasm] + L-proline [periplasm] => H+ [cytoplasm] + L-proline [cytoplasm]

244. Na+/Proline-L Symporter, periplasmatic (PROt4pp)
   Sodium [periplasm] + L-proline [periplasm] => Sodium [cytoplasm] + L-proline [cytoplasm]

245. Putrescine diffusion extracellular to periplasm (PTRCtex)
   Putrescine [extracellular] <=> Putrescine [periplasm]

246. Putrescine-ABC transport, periplasmatic (PTRCabcpp), EC 3.6.3.31
   ATP [cytoplasm] + H2O [cytoplasm] + Putrescine [periplasm] => ADP [cytoplasm] + H+ [cytoplasm] + phosphate [cytoplasm] + Putrescine [cytoplasm]

247. D-ribose diffusion extracellular to periplasm (RIB_Dtex)
   D-ribose [extracellular] <=> D-ribose [periplasm]

248. D-ribose transport via ABC system, periplasmatic (RIBabcpp), EC 3.6.3.17
   ATP [cytoplasm] + H2O [cytoplasm] + D-ribose [periplasm] => ADP [cytoplasm] + H+ [cytoplasm] + phosphate [cytoplasm] + D-ribose [cytoplasm]

249. D-ribose transport out via ABC system, periplasmatic (RIBABCtepp)
   ATP [cytoplasm] + H2O [cytoplasm] + D-ribose [cytoplasm] => ADP [cytoplasm] + H+ [cytoplasm] + phosphate [cytoplasm] + D-ribose [periplasm]

250. Salicin diffusion extracellular to periplasm (SALCNtex)
   Salicin [extracellular] <=> Salicin [periplasm]

251. salicin transport via PEP:Pyr PTS, periplasmatic (SALCptspp)
   Phosphoenolpyruvate [cytoplasm] + Salicin [periplasm] => Pyruvate [cytoplasm] + Salicin 6-phosphate [cytoplasm]

252. D-glucitol diffusion extracellular to periplasm (SBT_Dtex)
   D-glucitol [extracellular] <=> D-glucitol [periplasm]

253. D sorbitol transport via PEPPyr PTS, periplasmatic (SBTptspp)
   Phosphoenolpyruvate [cytoplasm] + D-glucitol [periplasm] => Pyruvate [cytoplasm] + D-Sorbitol 6-phosphate [cytoplasm]

254. D-serine diffusion extracellular to periplasm (SER_Dtex)
   D-serine [extracellular] <=> D-serine [periplasm]

255. d_Serine transport via proton symport, periplasmatic (DSERt2rpp)
   H+ [periplasm] + D-serine [periplasm] <=> H+ [cytoplasm] + D-serine [cytoplasm]

256. L-serine diffusion extracellular to periplasm (SER_Ltex)
   L-serine [extracellular] <=> L-serine [periplasm]

257. L-serine reversible transport via proton symport, periplasmatic (SERt2rpp)
   H+ [periplasm] + L-serine [periplasm] <=> H+ [cytoplasm] + L-serine [cytoplasm]

258. Siroheme diffusion extracellular to periplasm (SHEMEtex)
   Siroheme [extracellular] <=> Siroheme [periplasm]

259. Siroheme transport via ABC system, periplasmatic (SHEMEabcpp)
   ATP [cytoplasm] + H2O [cytoplasm] + Siroheme [periplasm] => ADP [cytoplasm] + H+ [cytoplasm] + phosphate [cytoplasm] + Siroheme [cytoplasm]

260. sulfate diffusion extracellular to periplasm (SO4tex)
   sulfate [extracellular] <=> sulfate [periplasm]

261. sulfate transport via ABC system, periplasmatic (SULabcpp), EC 3.6.3.25
   ATP [cytoplasm] + H2O [cytoplasm] + sulfate [periplasm] => ADP [cytoplasm] + H+ [cytoplasm] + phosphate [cytoplasm] + sulfate [cytoplasm]

262. Spermidine diffusion extracellular to periplasm (SPMDtex)
   Spermidine [extracellular] <=> Spermidine [periplasm]

263. spermidine transport via ABC system, periplasmatic (SPMDabcpp), EC 3.6.3.31
   ATP [cytoplasm] + H2O [cytoplasm] + Spermidine [periplasm] => ADP [cytoplasm] + H+ [cytoplasm] + phosphate [cytoplasm] + Spermidine [cytoplasm]

264. Succinate diffusion extracellular to periplasm (SUCCtex)
   Succinate [extracellular] <=> Succinate [periplasm]

265. succinate transport via proton symport (2 H), periplasmatic (SUCCt2_2pp)
   2 H+ [periplasm] + Succinate [periplasm] => 2 H+ [cytoplasm] + Succinate [cytoplasm]

266. succinate transport via proton symport, periplasmatic (SUCCt2rpp)
   H+ [periplasm] + Succinate [periplasm] <=> H+ [cytoplasm] + Succinate [cytoplasm]

267. Succintate transport via proton symport (3 H), periplasmatic (SUCCt2_3pp)
   3 H+ [periplasm] + Succinate [periplasm] => 3 H+ [cytoplasm] + Succinate [cytoplasm]

268. Sucrose diffusion extracellular to periplasm (SUCRtex)
   Sucrose [extracellular] <=> Sucrose [periplasm]

269. sucrose transport via PEP:Pyr PTS, periplasmatic (SUCptspp)
   Phosphoenolpyruvate [cytoplasm] + Sucrose [periplasm] => Pyruvate [cytoplasm] + Sucrose 6-phosphate [cytoplasm]

270. Thiamin diffusion extracellular to periplasm (THMtex)
   Thiamin [extracellular] <=> Thiamin [periplasm]

271. thiamine transport via ABC system, periplasmatic (THMabcpp)
   ATP [cytoplasm] + H2O [cytoplasm] + Thiamin [periplasm] => ADP [cytoplasm] + H+ [cytoplasm] + phosphate [cytoplasm] + Thiamin [cytoplasm]

272. Thymidine diffusion extracellular to periplasm (THYMDtex)
   Thymidine [extracellular] <=> Thymidine [periplasm]

273. Thymidine Transport in via Proton Symport Reversible, periplasmatic (THMDt2rpp)
   H+ [periplasm] + Thymidine [periplasm] <=> H+ [cytoplasm] + Thymidine [cytoplasm]

274. Trehalose diffusion extracellular to periplasm (TREtex)
   Trehalose [extracellular] <=> Trehalose [periplasm]

275. trehalose transport via PEP:Pyr PTS, periplasmatic (TREptspp), EC 2.7.1.69
   Phosphoenolpyruvate [cytoplasm] + Trehalose [periplasm] => Pyruvate [cytoplasm] + alpha,alpha-Trehalose 6-phosphate [cytoplasm]

276. L-tryptophan diffusion extracellular to periplasm (TRP_Ltex)
   L-tryptophan [extracellular] <=> L-tryptophan [periplasm]

277. L-tryptophan reversible transport via proton symport, periplasmatic (TRPt2rpp)
   H+ [periplasm] + L-tryptophan [periplasm] <=> H+ [cytoplasm] + L-tryptophan [cytoplasm]

278. thiosulfate(2-) diffusion extracellular to periplasm (TSULtex)
   thiosulfate(2-) [extracellular] <=> thiosulfate(2-) [periplasm]

279. thiosulfate transport via ABC system, periplasmatic (TSULabcpp), EC 3.6.3.25
   ATP [cytoplasm] + H2O [cytoplasm] + thiosulfate(2-) [periplasm] => ADP [cytoplasm] + H+ [cytoplasm] + phosphate [cytoplasm] + thiosulfate(2-) [cytoplasm]

280. tetradecanoate (n-C14:0) diffusion extracellular to periplasm (TTDCAtex)
   tetradecanoate (n-C14:0) [extracellular] <=> tetradecanoate (n-C14:0) [periplasm]

281. Tetradecanoate transport via proton symport, periplasmatic (TTDCAt2pp)
   H+ [periplasm] + tetradecanoate (n-C14:0) [periplasm] => H+ [cytoplasm] + tetradecanoate (n-C14:0) [cytoplasm]

282. L-tyrosine diffusion extracellular to periplasm (TYR_Ltex)
   L-tyrosine [extracellular] <=> L-tyrosine [periplasm]

283. L-tyrosine reversible transport via proton symport, periplasmatic (TYRt2rpp)
   H+ [periplasm] + L-tyrosine [periplasm] <=> H+ [cytoplasm] + L-tyrosine [cytoplasm]

284. uracil diffusion extracellular to periplasm (URAtex)
   uracil [extracellular] <=> uracil [periplasm]

285. uracil transport in via proton symport, periplasmatic (URAt2pp)
   H+ [periplasm] + uracil [periplasm] => H+ [cytoplasm] + uracil [cytoplasm]

286. Uridine diffusion extracellular to periplasm (URItex)
   Uridine [extracellular] <=> Uridine [periplasm]

287. Uridine Transport in via Proton Symport Reversible, periplasmatic (URIt2rpp)
   H+ [periplasm] + Uridine [periplasm] <=> H+ [cytoplasm] + Uridine [cytoplasm]

288. L-valine diffusion extracellular to periplasm (VAL_Ltex)
   L-valine [extracellular] <=> L-valine [periplasm]

289. L-valine reversible transport via proton symport, periplasmatic (VALt2rpp)
   H+ [periplasm] + L-valine [periplasm] <=> H+ [cytoplasm] + L-valine [cytoplasm]

290. Xanthine diffusion extracellular to periplasm (XANtex)
   Xanthine [extracellular] <=> Xanthine [periplasm]

291. xanthine transport in via proton symport, periplasmatic (XANt2pp)
   H+ [periplasm] + Xanthine [periplasm] => H+ [cytoplasm] + Xanthine [cytoplasm]

292. xanthosine diffusion extracellular to periplasm (XTSNtex)
   xanthosine [extracellular] <=> xanthosine [periplasm]

293. Xanthosine transport via proton symport (periplasm), periplasmatic (XTSNt2rpp)
   H+ [periplasm] + xanthosine [periplasm] <=> H+ [cytoplasm] + xanthosine [cytoplasm]

294. aldehydo-D-xylose diffusion extracellular to periplasm (XYL_Dtex)
   aldehydo-D-xylose [extracellular] <=> aldehydo-D-xylose [periplasm]

295. D-xylose transport via ABC system, periplasmatic (XYLabcpp)
   ATP [cytoplasm] + H2O [cytoplasm] + aldehydo-D-xylose [periplasm] => ADP [cytoplasm] + H+ [cytoplasm] + phosphate [cytoplasm] + aldehydo-D-xylose [cytoplasm]

296. Zinc diffusion extracellular to periplasm (ZN2tex)
   Zinc [extracellular] <=> Zinc [periplasm]

297. zinc transport via ABC system, periplasmatic (ZNabcpp), EC 3.6.3.5
   ATP [cytoplasm] + H2O [cytoplasm] + Zinc [periplasm] => ADP [cytoplasm] + H+ [cytoplasm] + phosphate [cytoplasm] + Zinc [cytoplasm]